Organism: Oryza longistaminata

Inferred computationally, by protein orthology, from the curated rice pathway; names of forms and residue numbers follow that pathway's proteins.

Steps:

Step 1. thiosulfate+hydrogen cyanide->sulfite+thiocyanate
Equation: HCN + thiosulfate => H2SO3 + thiocyanate
Takes place in: cytosol
Catalysed by: KN541094.1_FG003, thiosulfate-cyanide sulfurtransferase activity (EC 2.8.1.1)
Where:
  HCN = hydrogen cyanide
  H2SO3 = sulfurous acid

Participating genes (1): KN541094.1_FG003

These steps make up the pathway: Thiosulfate disproportionation III (rhodanese)
Plant Reactome R-OLO-1119581; GO: sulfur compound metabolic process (GO:0006790)

Parent pathway: Inorganic nutrients metabolism